L-histidine biosynthesis in Cognaticolwellia beringensis

Class: Amino-acid biosynthesis. Proteins placed by automatic annotation (unreviewed entries).

Sub-pathway: L-histidine from 5-phospho-alpha-D-ribose 1-diphosphate
Step 1 of 9: ATP phosphoribosyltransferase (EC 2.4.2.17). Genes: hisG (B5D82_16065, A0A222GB64)
  1-(5-phospho-beta-D-ribosyl)-ATP + diphosphate = 5-phospho-alpha-D-ribose 1-diphosphate + ATP [RHEA:18473]
Step 3 of 9: phosphoribosyl-AMP cyclohydrolase (EC 3.5.4.19); phosphoribosyl-ATP diphosphatase (EC 3.6.1.31). Genes: hisI (B5D82_16030, A0A222GB76)
  1-(5-phospho-beta-D-ribosyl)-5'-AMP + H2O = 1-(5-phospho-beta-D-ribosyl)-5-[(5-phospho-beta-D-ribosylamino)methylideneamino]imidazole-4-carboxamide [RHEA:20049]
  1-(5-phospho-beta-D-ribosyl)-ATP + H2O = 1-(5-phospho-beta-D-ribosyl)-5'-AMP + diphosphate + H(+) [RHEA:22828]
Step 4 of 9: 1-(5-phosphoribosyl)-5-[(5-phosphoribosylamino)methylideneamino]imidazole-4-carboxamide isomerase (EC 5.3.1.16). Genes: hisA (B5D82_16040, A0A222GBH2)
  1-(5-phospho-beta-D-ribosyl)-5-[(5-phospho-beta-D-ribosylamino)methylideneamino]imidazole-4-carboxamide = 5-[(5-phospho-1-deoxy-D-ribulos-1-ylimino)methylamino]-1-(5-phospho-beta-D-ribosyl)imidazole-4-carboxamide [RHEA:15469]
Step 5 of 9: imidazole glycerol-phosphate synthase (EC 4.3.2.10). Genes: hisF (B5D82_16035, A0A222GBE6)
  5-[(5-phospho-1-deoxy-D-ribulos-1-ylimino)methylamino]-1-(5-phospho-beta-D-ribosyl)imidazole-4-carboxamide + L-glutamine = D-erythro-1-(imidazol-4-yl)glycerol 3-phosphate + 5-amino-1-(5-phospho-beta-D-ribosyl)imidazole-4-carboxamide + L-glutamate + H(+) [RHEA:24793]
Step 5 of 9: imidazole glycerol-phosphate synthase (EC 4.3.2.10); glutaminase (EC 3.5.1.2). Genes: hisH (B5D82_16045, A0A222GBQ7)
  5-[(5-phospho-1-deoxy-D-ribulos-1-ylimino)methylamino]-1-(5-phospho-beta-D-ribosyl)imidazole-4-carboxamide + L-glutamine = D-erythro-1-(imidazol-4-yl)glycerol 3-phosphate + 5-amino-1-(5-phospho-beta-D-ribosyl)imidazole-4-carboxamide + L-glutamate + H(+) [RHEA:24793]
  L-glutamine + H2O = L-glutamate + NH4(+) [RHEA:15889]
Step 6 of 9: imidazoleglycerol-phosphate dehydratase (EC 4.2.1.19); histidinol-phosphatase (EC 3.1.3.15). Genes: hisB (B5D82_16050, A0A222GBU7)
  D-erythro-1-(imidazol-4-yl)glycerol 3-phosphate = 3-(imidazol-4-yl)-2-oxopropyl phosphate + H2O [RHEA:11040]
  L-histidinol phosphate + H2O = L-histidinol + phosphate [RHEA:14465]
Step 7 of 9: histidinol-phosphate transaminase (EC 2.6.1.9). Genes: hisC (B5D82_16055, A0A222GDU6)
  L-histidinol phosphate + 2-oxoglutarate = 3-(imidazol-4-yl)-2-oxopropyl phosphate + L-glutamate [RHEA:23744]
Step 9 of 9: histidinol dehydrogenase (EC 1.1.1.23). Genes: hisD (B5D82_16060, A0A222GCN5)
  L-histidinol + 2 NAD(+) + H2O = L-histidine + 2 NADH + 3 H(+) [RHEA:20641]
